Organism: Caballeronia calidae. Proteins placed by automatic annotation (unreviewed entries).

Sub-pathway: CMP-3-deoxy-D-manno-octulosonate from 3-deoxy-D-manno-octulosonate and CTP
Step 1 of 1: 3-deoxy-manno-octulosonate cytidylyltransferase (EC 2.7.7.38). Genes: kdsB (AWB78_03030, A0A158BRU9)
  3-deoxy-alpha-D-manno-oct-2-ulosonate + CTP = CMP-3-deoxy-beta-D-manno-octulosonate + diphosphate [RHEA:23448]

Pathway: CMP-3-deoxy-D-manno-octulosonate biosynthesis (nucleotide-sugar biosynthesis) in Caballeronia calidae.
